2-deoxy-D-ribose 1-phosphate degradation in Halorhabdus tiamatea SARL4B

Class: Carbohydrate degradation. Proteins placed by automatic annotation (unreviewed entries).

Sub-pathway: D-glyceraldehyde 3-phosphate and acetaldehyde from 2-deoxy-alpha-D-ribose 1-phosphate
Step 2 of 2: deoxyribose-phosphate aldolase (EC 4.1.2.4). Genes: deoC (HTIA_1281, F7PR43)
  2-deoxy-D-ribose 5-phosphate = D-glyceraldehyde 3-phosphate + acetaldehyde [RHEA:12821]
